Acetoin degradation in Micromonospora avicenniae

Class: Ketone degradation. Proteins placed by automatic annotation (unreviewed entries).

Other members. Genes: SAMN05444858_11067 (A0A1N7B274)
